Sevir.3G412300 targets
Setaria viridis, PlantRegMap

Method: promoter motif matches that lie in conserved elements or pass the FunTFBS conservation filter

Targets with a functional binding site (FunTFBS) (7):
Sevir.1G352000, Sevir.2G123700, Sevir.3G111500, Sevir.8G052700, Sevir.9G031600, Sevir.9G454500, Sevir.9G454600

Targets with a motif in a conserved element (14):
Sevir.1G264100, Sevir.2G446000, Sevir.3G098100, Sevir.3G125700, Sevir.4G022800, Sevir.4G294100, Sevir.5G048300, Sevir.5G215800, Sevir.7G002200, Sevir.7G237400, Sevir.8G130400, Sevir.9G257300, Sevir.9G412700, Sevir.9G569800
